Organism: Brassica oleracea
Source: MapMan bin assignment (PLAZA 5.0)

Component PEAPOD (2):
BolC1t02783H, BolC8t48230H

Component (4):
BolC7t46365H, BolC1t03916H, BolC1t00662H, BolC7t41787H

MapMan bin: RNA biosynthesis > transcriptional regulation > transcriptional repression > PPD-KIX repressor complex
Identifier: 15.5.51.7
Parent bin: RNA biosynthesis > transcriptional regulation > transcriptional repression
Child terms with annotated genes: RNA biosynthesis > transcriptional regulation > transcriptional repression > PPD-KIX repressor complex > component PEAPOD (2); RNA biosynthesis > transcriptional regulation > transcriptional repression > PPD-KIX repressor complex > component KIX (4)
